Organism: Amycolatopsis mediterranei S699, genome GCF_000220945.1 (Actinomycetota); 11 of 12 orthologous groups of one pathway present.

- MetL1, Aspartate kinase (COG0527; EC 2.7.2.4): RAM_RS44725 (WP_013230598.1, 421 aa)
- Asd, Aspartate-semialdehyde dehydrogenase (COG0136; EC 1.2.1.11): RAM_RS44720 (WP_013230597.1, 346 aa)
- DapA, 4-hydroxy-tetrahydrodipicolinate synthase (COG0329; EC 4.3.3.7): RAM_RS16290 (WP_013225097.1, 303 aa), RAM_RS30045 (WP_013227768.1, 311 aa), RAM_RS31680 (WP_049878175.1, 337 aa), RAM_RS37425 (WP_013229186.1, 278 aa), RAM_RS45190 (WP_013230684.1, 301 aa)
- DapB, 4-hydroxy-tetrahydrodipicolinate reductase (COG0289; EC 1.17.1.8): RAM_RS31760 (WP_013228101.1, 246 aa)
- DapD, Tetrahydrodipicolinate N-succinyltransferase (COG2171; EC 2.3.1.117): RAM_RS05220 (WP_013222940.1, 327 aa)
- AbgB, N-acetyldiaminopimelate deacetylase (COG1473; EC 3.5.1.47): RAM_RS04650 (WP_013222829.1, 433 aa), RAM_RS11625 (WP_013224177.1, 390 aa), RAM_RS12830 (WP_013224417.1, 399 aa), RAM_RS12955 (WP_013224442.1, 432 aa), RAM_RS21615 (WP_230468901.1, 406 aa), RAM_RS26835 (WP_013227164.1, 393 aa), RAM_RS35585 (WP_013228841.1, 440 aa), RAM_RS45130 (WP_013230672.1, 409 aa)
- DapF, Diaminopimelate epimerase (COG0253; EC 5.1.1.7): RAM_RS12030 (WP_013224258.1, 275 aa)
- LysA, Diaminopimelate decarboxylase (COG0019; EC 4.1.1.20): RAM_RS18255 (WP_013225484.1, 427 aa), RAM_RS20220 (WP_013225872.1, 431 aa), RAM_RS25855 (WP_013226976.1, 384 aa), RAM_RS26230 (WP_013227050.1, 442 aa), RAM_RS27800 (WP_034285251.1, 542 aa), RAM_RS39245 (WP_013229543.1, 476 aa), RAM_RS45205 (WP_013230687.1, 447 aa)
- ARO8, 2-aminoadipate aminotransferase (COG1167; EC 2.6.1.39): RAM_RS02135 (WP_049878083.1, 482 aa), RAM_RS07985 (WP_013223480.1, 460 aa), RAM_RS08790 (WP_013223637.1, 454 aa), RAM_RS09215 (WP_014466721.1, 440 aa), RAM_RS10245 (WP_013223920.1, 484 aa), RAM_RS12120 (WP_013224276.1, 470 aa), RAM_RS12290 (WP_013224310.1, 413 aa), RAM_RS20975 (WP_013226022.1, 468 aa), RAM_RS23950 (WP_230468336.1, 396 aa), RAM_RS35250 (WP_034283916.1, 467 aa), RAM_RS37980 (WP_013229297.1, 466 aa), RAM_RS42005 (WP_230468616.1, 440 aa), RAM_RS47105 (WP_013231061.1, 445 aa)
- LysX, LysW-2-aminoadipate ligase (COG0189; EC 6.3.2.43): RAM_RS10400 (WP_013223951.1, 300 aa), RAM_RS14210 (WP_013224688.1, 286 aa), RAM_RS34145 (WP_013228560.1, 323 aa), RAM_RS36605 (WP_013229032.1, 311 aa)
- Lys2b, 2-aminoadipate reductase (COG3320; EC 1.2.1.31): RAM_RS09230 (WP_013223721.1, 659 aa), RAM_RS40850 (WP_013229847.1, 664 aa)
Not found in this genome: Saccharopine reductase (COG1748)

Pathway or system: Lysine biosynthesis.
